Organism: Rattus rattus
Source: Rat Genome Database Pathway Ontology annotations
Evidence codes: ISO sequence orthology

Genes annotated directly: ISO from SMPDB (17):
Cbs Mars1 Mtfmt Dnmt1 Mtr Srm Mthfr Il4i1 Amd1 Cth Msrb3 Chdh Mat2b Mtap Bhmt Msrb2 Ahcy

Pathway: homocystinuria pathway
An autosomal recessive condition downstream of homocysteine and involving alterations in the transsulfuration pathway. Usually, it is due to defects in the first enzyme of the transsulfuration pathway, cystathione beta synthase.
Identifier: PW:0001841
Synonyms: CBS deficiency pathway; cystathionine synthase deficiency pathway; homocystinuria disease pathway
Parent terms: is a hyperhomocysteinemia pathway
Child terms with annotated genes: methylenetetrahydrofolate reductase deficiency pathway (17)
